A KEGG organism pathway
Organism: Eubacterium limosum (Prokaryotes > Bacteria > Clostridia > Eubacterium)
Genes are placed on KEGG's reference pathway by orthology. The organism may not use every step.

Reactions
  L-Glutamate => L-Glutamyl 5-phosphate. ATP + L-Glutamate <=> ADP + L-Glutamyl 5-phosphate (R00239, EC 2.7.2.11). Catalysed by glutamate 5-kinase: B2M23_17080.
  L-Glutamyl 5-phosphate => L-Glutamate 5-semialdehyde. L-Glutamate 5-semialdehyde + Orthophosphate + NADP+ <=> L-Glutamyl 5-phosphate + NADPH + H+ (R03313, EC 1.2.1.41). Catalysed by glutamate-5-semialdehyde dehydrogenase: B2M23_00700.

This pathway is Carbapenem biosynthesis - Eubacterium limosum.
KEGG pathway elim00332
Class: Metabolism > Biosynthesis of other secondary metabolites
